Pathway: Quorum sensing - Cupriavidus cauae
KEGG pathway ccax02024
Organism: Cupriavidus cauae (Prokaryotes > Bacteria > Betaproteobacteria > Cupriavidus)
Derived from the reference map by orthology, which does not show that the pathway is active here.
Class: Cellular Processes > Cellular community - prokaryotes

Quorum sensing (QS) is a regulatory system that allows bacteria to share information about cell density and adjust gene expression accordingly. All QS bacteria produce and release chemical signal molecules called autoinducers (AIs) that increase in concentration as a function of cell density. The most commonly studied AIs belong to one of the following three categories: acylated homoserine lactones, also referred to as AI-1, used by Gram-negative bacteria; peptide signals, used by Gram-positive bacteria; and AI-2, used by both Gram-negative and Gram-positive bacteria. QS can be divided into at least 4 steps: production of AIs by the bacterial cell; release of AIs, either actively or passively, into the surrounding environment; recognition of AIs by specific receptors; and leading to changes in gene regulation once they exceed a threshold concentration. The processes controlled by QS include virulence, competence, conjugation, antibiotic production, motility, sporulation, and biofilm formation.

Genes
  hfq (KZ686_13150): RNA chaperone Hfq [K03666]
  KZ686_18535: RNA chaperone Hfq [K03666]
  trpE (KZ686_01565): anthranilate synthase component I [K01657; EC 4.1.3.27]
  KZ686_01590: aminodeoxychorismate/anthranilate synthase component II [K01658; EC 4.1.3.27]
  aroG (KZ686_08930): 3-deoxy-7-phosphoheptulonate synthase AroG [K01626; EC 2.5.1.54]
  flhD (KZ686_19025): flagellar transcriptional regulator FlhD [K02403]
  flhC (KZ686_19020): flagellar transcriptional regulator FlhC [K02402]
  kdpE (KZ686_05865): two-component system response regulator KdpE [K07667]
  trbB (KZ686_09895): P-type conjugative transfer ATPase TrbB [K20527; EC 7.4.2.8]
  KZ686_09890: TrbC/VirB2 family protein [K20528]
  KZ686_09885: VirB3 family type IV secretion system protein [K20529]
  KZ686_09880: conjugal transfer protein TrbE [K20530; EC 7.4.2.8]
  trbJ (KZ686_09875): P-type conjugative transfer protein TrbJ [K20266]
  trbL (KZ686_09865): P-type conjugative transfer protein TrbL [K07344]
  KZ686_09860: conjugal transfer protein TrbF [K20531]
  trbG (KZ686_09855): P-type conjugative transfer protein TrbG [K20532]
  KZ686_09850: TrbI/VirB10 family protein [K20533]
  KZ686_15905: ABC transporter substrate-binding protein [K02055]
  KZ686_15910: ABC transporter permease [K02053]
  KZ686_15915: ABC transporter permease [K02053]
  KZ686_15920: ABC transporter ATP-binding protein [K02052]
  KZ686_05130: ABC transporter substrate-binding protein [K01999]
  KZ686_08570: branched-chain amino acid ABC transporter substrate-binding protein [K01999]
  KZ686_10300: ABC transporter substrate-binding protein [K01999]
  KZ686_10900: branched-chain amino acid ABC transporter substrate-binding protein [K01999]
  KZ686_12640: substrate-binding domain-containing protein [K01999]
  KZ686_15260: ABC transporter substrate-binding protein [K01999]
  KZ686_18270: ABC transporter substrate-binding protein [K01999]
  KZ686_20130: ABC transporter substrate-binding protein [K01999]
  KZ686_20430: branched-chain amino acid ABC transporter substrate-binding protein [K01999]
  KZ686_20935: ABC transporter substrate-binding protein [K01999]
  KZ686_21545: ABC transporter substrate-binding protein [K01999]
  KZ686_00110: ABC transporter substrate-binding protein [K01999]
  KZ686_00405: branched-chain amino acid ABC transporter substrate-binding protein [K01999]
  KZ686_03115: branched-chain amino acid ABC transporter substrate-binding protein [K01999]
  KZ686_03245: ABC transporter substrate-binding protein [K01999]
  KZ686_03270: ABC transporter substrate-binding protein [K01999]
  KZ686_20075: amino acid ABC transporter substrate-binding protein [K01999]
  KZ686_23100: ABC transporter substrate-binding protein [K01999]
  KZ686_05120: branched-chain amino acid ABC transporter permease [K01997]
  KZ686_10305: branched-chain amino acid ABC transporter permease [K01997]
  KZ686_10905: branched-chain amino acid ABC transporter permease [K01997]
  KZ686_12625: branched-chain amino acid ABC transporter permease [K01997]
  KZ686_18265: branched-chain amino acid ABC transporter permease [K01997]
  KZ686_20135: ABC transporter permease [K01997, K01998]
  livH (KZ686_20425): high-affinity branched-chain amino acid ABC transporter permease LivH [K01997]
  KZ686_20955: branched-chain amino acid ABC transporter permease [K01997]
  KZ686_00400: branched-chain amino acid ABC transporter permease [K01997]
  KZ686_03240: branched-chain amino acid ABC transporter permease [K01997]
  KZ686_03265: branched-chain amino acid ABC transporter permease [K01997]
  KZ686_20080: branched-chain amino acid ABC transporter permease [K01997]
  KZ686_23095: branched-chain amino acid ABC transporter permease [K01997]
  KZ686_05125: branched-chain amino acid ABC transporter permease [K01998]
  KZ686_10910: branched-chain amino acid ABC transporter permease [K01998]
  KZ686_12620: branched-chain amino acid ABC transporter permease [K01998]
  KZ686_18260: branched-chain amino acid ABC transporter permease [K01998]
  KZ686_20420: high-affinity branched-chain amino acid ABC transporter permease LivM [K01998]
  KZ686_20950: branched-chain amino acid ABC transporter permease [K01998]
  KZ686_00395: ABC transporter ATP-binding protein [K01998]
  KZ686_03235: ATP-binding cassette domain-containing protein [K01995, K01998]
  KZ686_03260: branched-chain amino acid ABC transporter permease [K01998]
  KZ686_20085: branched-chain amino acid ABC transporter permease [K01998]
  KZ686_23090: ATP-binding cassette domain-containing protein [K01995, K01996, K01998]
  KZ686_05115: ABC transporter ATP-binding protein [K01995]
  KZ686_10315: ABC transporter ATP-binding protein [K01995]
  KZ686_10915: ABC transporter ATP-binding protein [K01995]
  KZ686_12635: ABC transporter ATP-binding protein [K01995]
  KZ686_18255: ABC transporter ATP-binding protein [K01995]
  KZ686_20090: ABC transporter ATP-binding protein [K01995]
  KZ686_20140: ABC transporter ATP-binding protein [K01995]
  livG (KZ686_20415): high-affinity branched-chain amino acid ABC transporter ATP-binding protein LivG [K01995]
  KZ686_20945: ABC transporter ATP-binding protein [K01995]
  KZ686_00390: ABC transporter ATP-binding protein [K01995]
  KZ686_03280: ABC transporter ATP-binding protein [K01995]
  KZ686_05135: ABC transporter ATP-binding protein [K01996]
  KZ686_10320: ABC transporter ATP-binding protein [K01996]
  KZ686_10920: ABC transporter ATP-binding protein [K01996]
  KZ686_12630: ABC transporter ATP-binding protein [K01996]
  KZ686_18250: ABC transporter ATP-binding protein [K01996]
  KZ686_20095: ABC transporter ATP-binding protein [K01996]
  KZ686_20145: ABC transporter ATP-binding protein [K01996]
  KZ686_20410: ABC transporter ATP-binding protein [K01996]
  KZ686_20940: ABC transporter ATP-binding protein [K01996]
  KZ686_00385: ABC transporter ATP-binding protein [K01996]
  KZ686_03230: ABC transporter ATP-binding protein [K01996]
  KZ686_03275: ABC transporter ATP-binding protein [K01996]
  KZ686_13810: BapA prefix-like domain-containing protein [K20276]
  KZ686_05110: AMP-binding protein [K01897; EC 6.2.1.3]
  KZ686_01440: long-chain fatty acid--CoA ligase [K01897; EC 6.2.1.3]
  KZ686_01840: acyl-CoA synthetase [K01897; EC 6.2.1.3]
  KZ686_03980: AMP-binding protein [K01897; EC 6.2.1.3]
  KZ686_16665: Crp/Fnr family transcriptional regulator [K10914]
  KZ686_05105: Crp/Fnr family transcriptional regulator [K10914]
  ribA (KZ686_16590): GTP cyclohydrolase II [K01497; EC 3.5.4.25]
  ribD (KZ686_07060): bifunctional diaminohydroxyphosphoribosylaminopyrimidine deaminase/5-amino-6-(5-phosphoribosylamino)uracil reductase RibD [K11752; EC 3.5.4.26, 1.1.1.193]
  KZ686_04565: DMT family transporter [K09936]
  KZ686_21840: efflux transporter outer membrane subunit [K18139]
  KZ686_03650: efflux transporter outer membrane subunit [K18139]
  KZ686_04470: ABC transporter substrate-binding protein [K02035]
  KZ686_04945: ABC transporter substrate-binding protein [K02035]
  KZ686_14330: ABC transporter substrate-binding protein [K02035]
  KZ686_15730: ABC transporter substrate-binding protein [K02035]
  KZ686_18115: ABC transporter substrate-binding protein [K02035]
  KZ686_18500: ABC transporter substrate-binding protein [K02035]
  KZ686_01475: ABC transporter substrate-binding protein [K02035]
  KZ686_03965: ABC transporter substrate-binding protein [K02035]
  KZ686_04950: ABC transporter permease [K02033]
  KZ686_15735: ABC transporter permease [K02033]
  KZ686_18105: ABC transporter permease [K02033]
  KZ686_18495: ABC transporter permease [K02033]
  KZ686_01470: ABC transporter permease [K02033]
  KZ686_03960: ABC transporter permease [K02033]
  KZ686_04955: ABC transporter permease [K02034]
  KZ686_15740: ABC transporter permease [K02034]
  KZ686_18110: ABC transporter permease [K02034]
  KZ686_18490: ABC transporter permease [K02034]
  KZ686_01465: ABC transporter permease [K02034]
  KZ686_03955: ABC transporter permease [K02034]
  KZ686_04960: ATP-binding cassette domain-containing protein [K02031, K02032]
  KZ686_15750: ABC transporter ATP-binding protein [K02031]
  KZ686_18120: ABC transporter ATP-binding protein [K02031]
  KZ686_18485: ABC transporter ATP-binding protein [K02031, K02032]
  KZ686_01460: ABC transporter ATP-binding protein [K02031]
  KZ686_03950: ABC transporter ATP-binding protein [K02031]
  KZ686_15745: ATP-binding cassette domain-containing protein [K02032]
  KZ686_18125: dipeptide ABC transporter ATP-binding protein [K02032]
  KZ686_01455: ABC transporter ATP-binding protein [K02032]
  KZ686_03945: ATP-binding cassette domain-containing protein [K02032]
  yidC (KZ686_03905): membrane protein insertase YidC [K03217]
  mprA (KZ686_08960): MprA protease, GlyGly-CTERM protein-sorting domain-containing form [K14645; EC 3.4.21.-]
  secE (KZ686_02470): preprotein translocase subunit SecE [K03073]
  secG (KZ686_08600): preprotein translocase subunit SecG [K03075]
  secY (KZ686_02295): preprotein translocase subunit SecY [K03076]
  yajC (KZ686_00790): preprotein translocase subunit YajC [K03210]
  secA (KZ686_01320): preprotein translocase subunit SecA [K03070; EC 7.4.2.8]
  ftsY (KZ686_05635): signal recognition particle-docking protein FtsY [K03110]
  secB (KZ686_05480): protein-export chaperone SecB [K03071]
  ffh (KZ686_01205): signal recognition particle protein [K03106; EC 3.6.5.4]
  KZ686_23780: phospholipase C, phosphocholine-specific [K01114; EC 3.1.4.3]
  KZ686_23935: phospholipase C, phosphocholine-specific [K01114; EC 3.1.4.3]
  KZ686_23940: phospholipase C, phosphocholine-specific [K01114; EC 3.1.4.3]

Compounds on the reference map, across all species
Oxygen; Orthophosphate; Sulfate; Succinate semialdehyde; 4-Aminobutanoate; L-Noradrenaline; L-Adrenaline; L-Fucose; N-Butyryl-L-homoserine lactone; N-(3-Oxooctanoyl)homoserine lactone; N-Heptanoylhomoserine lactone; N-(3-Hydroxy-7-cis-tetradecenoyl)homoserine lactone; 2-Heptyl-3-hydroxy-quinolone; AI-2; 3',5'-Cyclic diGMP; CAI-1; N-Acyl-L-homoserine lactone; cis-11-Methyl-2-dodecenoic acid; 2-Heptyl-4(1H)-quinolone; N-(4-Coumaroyl)-L-homoserine lactone; (4S)-4-Hydroxy-5-phosphooxypentane-2,3-dione; N-(3-Hydroxybutanoyl)-L-homoserine lactone; N-Hexanoyl-L-homoserine lactone; N-(3-Oxohexanoyl)-L-homoserine lactone; N-Octanoyl-L-homoserine lactone; N-3-Hydroxyoctanoyl-L-homoserine lactone; N-3-Oxo-dodecanoyl-L-homoserine lactone; cis-2-Dodecenoic acid; AIP-1; CSP; CSP; Blp; SHP2; SHP3; cCF10; iCF10; cAD1; iAD1; ComX pheromone; PhrA pentapeptide; PhrC pentapeptide; PhrE pentapeptide; PhrF pentapeptide; PhrG pentapeptide; PhrH pentapeptide; PhrK pentapeptide; NprX peptide; PapR peptide; AIP-2; AIP-3; AIP-4; AgrD peptide; AgrD1 peptide; GBAP; R-THMF

Related pathways
  Phenazine biosynthesis; Flagellar assembly
